Exchange and demand reactions in Sandaracinus amylolyticus DSM 53668
Subsystem of EMBL GEMs Sandaracinus amylolyticus DSM 53668, a genome-scale metabolic model of Sandaracinus amylolyticus DSM 53668. It holds 157 reactions.

Boundary reactions, extracellular space, both ways: D-Glucose; H2O; 2',3'-Cyclic AMP; 2',3'-Cyclic CMP; 2',3'-Cyclic GMP; 2',3'-Cyclic UMP; 2-Dehydro-D-gluconate; H+; 2-Phosphoglycolate; D-Glycerate 2-phosphate; 3,4-Dihydroxybenzoate; L-Leucine; 3 Hydroxyphenylacetic acid; 3-Phospho-D-glycerate; 4-Hydroxybenzaldehyde; 4-Hydroxybenzoate; L-Alanine; Chloride; Acetaldehyde; Acetate; N-Acetylneuraminate; Cis-Aconitate; Phosphate; Adenosine; Ammonium; L-Malate; D-Alanyl-D-alanine; L-Asparagine; L-Cysteine; D-Alanine; L-Glutamine; Glycine; L-Threonine; L-Arginine; Maltose; Amylose (n=300 repeat units, alpha-1,4-glc); N-Acetyl-D-glucosamine(anhydrous)N-Acetylmuramic acid; D Arabinose; Fe3+; L-Lysine; Ornithine; L-Aspartate; Arsenite; Arsenate; Potassium; Cellobiose; Methanol; Alpha Methyl D glucoside; Beta Methylglucoside; Butanol; Butyrate (n-C4:0); Benzaldehyde; Benzoate; Calcium; Choline sulfate; Citrate; Magnesium; Mn2+; Co2+; Zinc; Succinate; Formate; Oxalate; CO2; Cu2+; Cu+; Cyanate; O2; L-Glutamate; Cytidine; Diacetyl; Deoxyadenosine; Deoxycytidine; Deoxyribose; D-Serine; Deoxyuridine; 1-deoxy-D-xylulose; D-Galacturonate; Ethanolamine; Ethanol; H2; Fe2+; Enterochelin; Formamide; D-Fructose; Fumarate; Galactomannan(n=4 repeat units mannose, alpha-1,4 man); Galactomannan (n=600 repeat units mannose, alpha-1,4 man); Galactomannan(n=6 repeat units mannose, alpha-1,4 man); D-Gluconate; D-Glucuronate; Beta-1,3/1,4-glucan (Barley, n=6, Glc beta1->3,4 Glc); Beta-1,3/1,4-glucan (Barley, n=4, Glc beta1->3,4 Glc); Glycerol 3-phosphate; Glycine betaine; Glycogen (n=1500 repeat units) (glc alpha 1,4/6 glc); Glycogen; Glycerol; Guanine; Hydrogen sulfide; L-Histidine; 4-Hydroxyphenylacetate; Hypoxanthine; Isocitrate; Indole 3 acetaldehyde; L-Isoleucine; Lactose; L-Lactate; Laminaribiose; D-Malate; Maltoheptaose; D-Mannose 1-phosphate; Melibiose; Molybdate; NMN; Nitrite; N Ribosylnicotinamide C11H15N2O5; Nitrate; Nitric oxide; Uridine; Oxaloacetate; Undecaprenyl diphosphate galactose-rhamnose-mannose-abequose-acetyl; Orotate; Phenylacetic acid; Phthiocerol dimycocerosate A (Mtb); Propionate (n-C3:0); Phenylpropanoate; O-Phospho-L-serine; Putrescine; Pyruvate; UDPglucose; Sulfate; L-Valine; Raffinose; Spermidine; D-Ribose; Salmochelin-S4-Fe-III; Salmochelin-S4; Sulfite; Sulfur; Sucrose; D-tartrate; L-tartrate; Tetrathionate; Thymidine; Toluene; Trehalose; Thiosulfate; Xylan (12 backbone units, 3 glcur side chain); Xylan (4 backbone units, 1 glcur side chain).

Boundary reactions, extracellular space, both ways: Xylan (8 backbone units, 2 glcur side chain).

Boundary reactions, cytosol, leaves the system: P-Cresol; 4-Hydroxy-benzyl alcohol; 5'-deoxyribose; Bis-molybdopterin guanine dinucleotide; Heme O; Lipoate (protein bound).